Malonyl-CoA biosynthesis in Pneumocystis jirovecii RU7

Class: Lipid metabolism. Proteins placed by automatic annotation (unreviewed entries).

Sub-pathway: malonyl-CoA from acetyl-CoA
Step 1 of 1: biotin carboxylase (EC 6.3.4.14); acetyl-CoA carboxylase (EC 6.4.1.2). Genes: T551_01306 (A0A0W4ZS99)
  N(6)-biotinyl-L-lysyl-[protein] + hydrogencarbonate + ATP = N(6)-carboxybiotinyl-L-lysyl-[protein] + ADP + phosphate + H(+) [RHEA:13501]
  hydrogencarbonate + acetyl-CoA + ATP = malonyl-CoA + ADP + phosphate + H(+) [RHEA:11308]
